Organism: Asparagus officinalis
Source: MapMan bin assignment (PLAZA 5.0)

Genes assigned to this bin (3):
- evm.TU.AsparagusV1_02.94.V1.1
- evm.TU.AsparagusV1_05.291.V1.1
- evm.TU.AsparagusV1_08.3642.V1.1

MapMan bin: Cell wall organisation > pectin > homogalacturonan > biosynthesis > methyltransferase (CGR)
Identifier: 21.3.1.1.3
Parent bin: Cell wall organisation > pectin > homogalacturonan > biosynthesis
